Pathway: Fatty acid biosynthesis - Coxiella mudrowiae
KEGG pathway cey00061
Organism: Coxiella mudrowiae (Prokaryotes > Bacteria > other Gammaproteobacteria > Coxiella)
Genes are placed on KEGG's reference pathway by orthology. The organism may not use every step.
Class: Metabolism > Lipid metabolism

Fatty acid biosynthesis, elongation (module M00083, complete in this genome)
(1) Acetyl-[acyl-carrier protein] + Malonyl-[acyl-carrier protein] => Acetoacetyl-[acp]. Acetyl-[acyl-carrier protein] + Malonyl-[acyl-carrier protein] <=> Acetoacetyl-[acp] + CO2 + Acyl-carrier protein (R04355, EC 2.3.1.179). Catalysed by 3-oxoacyl-[acyl-carrier-protein] synthase II: fabF (CleRT_07200).
(2) Acetoacetyl-[acp] <=> (3R)-3-Hydroxybutanoyl-[acyl-carrier protein]. (3R)-3-Hydroxybutanoyl-[acyl-carrier protein] + NADP+ <=> Acetoacetyl-[acp] + NADPH + H+ (R04533, EC 1.1.1.100). Catalysed by 3-oxoacyl-[acyl-carrier protein] reductase: fabG (CleRT_07180).
(3) (3R)-3-Hydroxybutanoyl-[acyl-carrier protein] <=> But-2-enoyl-[acyl-carrier protein]. (3R)-3-Hydroxybutanoyl-[acyl-carrier protein] <=> But-2-enoyl-[acyl-carrier protein] + H2O (R04428, EC 4.2.1.59). Catalysed by 3-hydroxyacyl-[acyl-carrier-protein] dehydratase: fabZ (CleRT_04240), fabZ (CleRT_05680).
(4) But-2-enoyl-[acyl-carrier protein] <=> Butyryl-[acp]. Butyryl-[acp] + NAD+ <=> But-2-enoyl-[acyl-carrier protein] + NADH + H+ (R04429, EC 1.3.1.9). Catalysed by enoyl-[acyl-carrier protein] reductase / trans-2-enoyl-CoA reductase (NAD+): CleRT_13290.
(5) Butyryl-[acp] + Malonyl-[acyl-carrier protein] => 3-Oxohexanoyl-[acp]. Butyryl-[acp] + Malonyl-[acyl-carrier protein] <=> 3-Oxohexanoyl-[acp] + CO2 + Acyl-carrier protein (R04952, EC 2.3.1.179). Catalysed by 3-oxoacyl-[acyl-carrier-protein] synthase II: fabF.
(6) 3-Oxohexanoyl-[acp] <=> (3R)-3-Hydroxyhexanoyl-[acyl-carrier protein]. (3R)-3-Hydroxyhexanoyl-[acyl-carrier protein] + NADP+ <=> 3-Oxohexanoyl-[acp] + NADPH + H+ (R04953, EC 1.1.1.100). Catalysed by 3-oxoacyl-[acyl-carrier protein] reductase: fabG.
(7) (3R)-3-Hydroxyhexanoyl-[acyl-carrier protein] <=> trans-Hex-2-enoyl-[acp]. (3R)-3-Hydroxyhexanoyl-[acyl-carrier protein] <=> trans-Hex-2-enoyl-[acp] + H2O (R04954, EC 4.2.1.59). Catalysed by 3-hydroxyacyl-[acyl-carrier-protein] dehydratase: fabZ.
(8) trans-Hex-2-enoyl-[acp] <=> Hexanoyl-[acp]. Hexanoyl-[acp] + NAD+ <=> trans-Hex-2-enoyl-[acp] + NADH + H+ (R04955, EC 1.3.1.9). Catalysed by enoyl-[acyl-carrier protein] reductase / trans-2-enoyl-CoA reductase (NAD+): CleRT_13290.
(9) Hexanoyl-[acp] + Malonyl-[acyl-carrier protein] => 3-Oxooctanoyl-[acp]. Hexanoyl-[acp] + Malonyl-[acyl-carrier protein] <=> 3-Oxooctanoyl-[acp] + CO2 + Acyl-carrier protein (R04957, EC 2.3.1.179). Catalysed by 3-oxoacyl-[acyl-carrier-protein] synthase II: fabF.
(10) 3-Oxooctanoyl-[acp] <=> (3R)-3-Hydroxyoctanoyl-[acyl-carrier protein]. (3R)-3-Hydroxyoctanoyl-[acyl-carrier protein] + NADP+ <=> 3-Oxooctanoyl-[acp] + NADPH + H+ (R04536, EC 1.1.1.100). Catalysed by 3-oxoacyl-[acyl-carrier protein] reductase: fabG.
(11) (3R)-3-Hydroxyoctanoyl-[acyl-carrier protein] <=> trans-Oct-2-enoyl-[acp]. (3R)-3-Hydroxyoctanoyl-[acyl-carrier protein] <=> trans-Oct-2-enoyl-[acp] + H2O (R04537, EC 4.2.1.59). Catalysed by 3-hydroxyacyl-[acyl-carrier-protein] dehydratase: fabZ.
(12) trans-Oct-2-enoyl-[acp] <=> Octanoyl-[acp]. Octanoyl-[acp] + NAD+ <=> trans-Oct-2-enoyl-[acp] + NADH + H+ (R04958, EC 1.3.1.9). Catalysed by enoyl-[acyl-carrier protein] reductase / trans-2-enoyl-CoA reductase (NAD+): CleRT_13290.
(13) Octanoyl-[acp] + Malonyl-[acyl-carrier protein] => 3-Oxodecanoyl-[acp]. Octanoyl-[acp] + Malonyl-[acyl-carrier protein] <=> 3-Oxodecanoyl-[acp] + CO2 + Acyl-carrier protein (R04960, EC 2.3.1.179). Catalysed by 3-oxoacyl-[acyl-carrier-protein] synthase II: fabF.
(14) 3-Oxodecanoyl-[acp] <=> (3R)-3-Hydroxydecanoyl-[acyl-carrier protein]. (3R)-3-Hydroxydecanoyl-[acyl-carrier protein] + NADP+ <=> 3-Oxodecanoyl-[acp] + NADPH (R04534, EC 1.1.1.100). Catalysed by 3-oxoacyl-[acyl-carrier protein] reductase: fabG.
(15) (3R)-3-Hydroxydecanoyl-[acyl-carrier protein] <=> trans-Dec-2-enoyl-[acp]. (3R)-3-Hydroxydecanoyl-[acyl-carrier protein] <=> trans-Dec-2-enoyl-[acp] + H2O (R04535, EC 4.2.1.59). Catalysed by 3-hydroxyacyl-[acyl-carrier-protein] dehydratase: fabZ.
(16) trans-Dec-2-enoyl-[acp] <=> Decanoyl-[acp]. Decanoyl-[acp] + NAD+ <=> trans-Dec-2-enoyl-[acp] + NADH + H+ (R04961, EC 1.3.1.9). Catalysed by enoyl-[acyl-carrier protein] reductase / trans-2-enoyl-CoA reductase (NAD+): CleRT_13290.
(17) Decanoyl-[acp] + Malonyl-[acyl-carrier protein] => 3-Oxododecanoyl-[acp]. Decanoyl-[acp] + Malonyl-[acyl-carrier protein] <=> 3-Oxododecanoyl-[acp] + CO2 + Acyl-carrier protein (R04963, EC 2.3.1.179). Catalysed by 3-oxoacyl-[acyl-carrier-protein] synthase II: fabF.
(18) 3-Oxododecanoyl-[acp] <=> (3R)-3-Hydroxydodecanoyl-[acyl-carrier protein]. (3R)-3-Hydroxydodecanoyl-[acyl-carrier protein] + NADP+ <=> 3-Oxododecanoyl-[acp] + NADPH + H+ (R04964, EC 1.1.1.100). Catalysed by 3-oxoacyl-[acyl-carrier protein] reductase: fabG.
(19) (3R)-3-Hydroxydodecanoyl-[acyl-carrier protein] <=> trans-Dodec-2-enoyl-[acp]. (3R)-3-Hydroxydodecanoyl-[acyl-carrier protein] <=> trans-Dodec-2-enoyl-[acp] + H2O (R04965, EC 4.2.1.59). Catalysed by 3-hydroxyacyl-[acyl-carrier-protein] dehydratase: fabZ.
(20) trans-Dodec-2-enoyl-[acp] <=> Dodecanoyl-[acyl-carrier protein]. Dodecanoyl-[acyl-carrier protein] + NAD+ <=> trans-Dodec-2-enoyl-[acp] + NADH + H+ (R04724, EC 1.3.1.9). Catalysed by enoyl-[acyl-carrier protein] reductase / trans-2-enoyl-CoA reductase (NAD+): CleRT_13290.
(21) Dodecanoyl-[acyl-carrier protein] + Malonyl-[acyl-carrier protein] => 3-Oxotetradecanoyl-[acp]. Dodecanoyl-[acyl-carrier protein] + Malonyl-[acyl-carrier protein] <=> 3-Oxotetradecanoyl-[acp] + CO2 + Acyl-carrier protein (R04726, EC 2.3.1.179). Catalysed by 3-oxoacyl-[acyl-carrier-protein] synthase II: fabF.
(22) 3-Oxotetradecanoyl-[acp] <=> (3R)-3-Hydroxytetradecanoyl-[acyl-carrier protein]. (3R)-3-Hydroxytetradecanoyl-[acyl-carrier protein] + NADP+ <=> 3-Oxotetradecanoyl-[acp] + NADPH + H+ (R04566, EC 1.1.1.100). Catalysed by 3-oxoacyl-[acyl-carrier protein] reductase: fabG.
(23) (3R)-3-Hydroxytetradecanoyl-[acyl-carrier protein] <=> trans-Tetradec-2-enoyl-[acp]. (3R)-3-Hydroxytetradecanoyl-[acyl-carrier protein] <=> trans-Tetradec-2-enoyl-[acp] + H2O (R04568, EC 4.2.1.59). Catalysed by 3-hydroxyacyl-[acyl-carrier-protein] dehydratase: fabZ.
(24) trans-Tetradec-2-enoyl-[acp] <=> Tetradecanoyl-[acp]. Tetradecanoyl-[acp] + NAD+ <=> trans-Tetradec-2-enoyl-[acp] + NADH + H+ (R04966, EC 1.3.1.9). Catalysed by enoyl-[acyl-carrier protein] reductase / trans-2-enoyl-CoA reductase (NAD+): CleRT_13290.
(25) Tetradecanoyl-[acp] + Malonyl-[acyl-carrier protein] => 3-Oxohexadecanoyl-[acp]. Tetradecanoyl-[acp] + Malonyl-[acyl-carrier protein] <=> 3-Oxohexadecanoyl-[acp] + CO2 + Acyl-carrier protein (R04968, EC 2.3.1.179). Catalysed by 3-oxoacyl-[acyl-carrier-protein] synthase II: fabF.
(26) 3-Oxohexadecanoyl-[acp] <=> (3R)-3-Hydroxypalmitoyl-[acyl-carrier protein]. (3R)-3-Hydroxypalmitoyl-[acyl-carrier protein] + NADP+ <=> 3-Oxohexadecanoyl-[acp] + NADPH + H+ (R04543, EC 1.1.1.100). Catalysed by 3-oxoacyl-[acyl-carrier protein] reductase: fabG.
(27) (3R)-3-Hydroxypalmitoyl-[acyl-carrier protein] <=> trans-Hexadec-2-enoyl-[acp]. (3R)-3-Hydroxypalmitoyl-[acyl-carrier protein] <=> trans-Hexadec-2-enoyl-[acp] + H2O (R04544, EC 4.2.1.59). Catalysed by 3-hydroxyacyl-[acyl-carrier-protein] dehydratase: fabZ.
(28) trans-Hexadec-2-enoyl-[acp] <=> Hexadecanoyl-[acp]. Hexadecanoyl-[acp] + NAD+ <=> trans-Hexadec-2-enoyl-[acp] + NADH + H+ (R04969, EC 1.3.1.9). Catalysed by enoyl-[acyl-carrier protein] reductase / trans-2-enoyl-CoA reductase (NAD+): CleRT_13290.

Fatty acid biosynthesis, initiation (module M00082, complete in this genome)
(1) Acetyl-CoA <=> Malonyl-CoA. ATP + Acetyl-CoA + HCO3- <=> ADP + Orthophosphate + Malonyl-CoA (R00742, EC 6.4.1.2). Catalysed by acetyl-CoA carboxylase, biotin carboxylase subunit: accC (CleRT_01970); acetyl-CoA carboxylase carboxyl transferase subunit alpha: accA (CleRT_03200); acetyl-CoA carboxylase carboxyl transferase subunit beta: accD (CleRT_10300); acetyl-CoA carboxylase biotin carboxyl carrier protein: accB (CleRT_01980).
(2) Malonyl-CoA => Malonyl-[acyl-carrier protein]. Malonyl-CoA + Acyl-carrier protein <=> CoA + Malonyl-[acyl-carrier protein] (R01626, EC 2.3.1.39). Catalysed by [acyl-carrier-protein] S-malonyltransferase: fabD (CleRT_07170).
(3) From the substrate of step 1: Acetyl-CoA => Acetyl-[acyl-carrier protein]. Reaction R01624. No gene is listed for this step.
(4) Acetyl-[acyl-carrier protein] + Malonyl-[acyl-carrier protein] => Acetoacetyl-[acp]. Reaction R04355 (fabF), as in step 1 of module M00083.
- Alternative to steps 3-4: Acetyl-CoA + Malonyl-[acyl-carrier protein] => Acetoacetyl-[acp]. Acetyl-CoA + Malonyl-[acyl-carrier protein] <=> Acetoacetyl-[acp] + CoA + CO2 (R10707, EC 2.3.1.180). Catalysed by 3-oxoacyl-[acyl-carrier-protein] synthase III: fabH (CleRT_07160).

Further reactions
- Acyl-[acyl-carrier protein] + Malonyl-[acyl-carrier protein] => 3-Oxoacyl-[acyl-carrier protein]. Acyl-[acyl-carrier protein] + Malonyl-[acyl-carrier protein] <=> 3-Oxoacyl-[acyl-carrier protein] + CO2 + Acyl-carrier protein (R02768, EC 2.3.1.179). Catalysed by 3-oxoacyl-[acyl-carrier-protein] synthase II: fabF.
- 3-Oxoacyl-[acyl-carrier protein] <=> (3R)-3-Hydroxyacyl-[acyl-carrier protein]. (3R)-3-Hydroxyacyl-[acyl-carrier protein] + NADP+ <=> 3-Oxoacyl-[acyl-carrier protein] + NADPH + H+ (R02767, EC 1.1.1.100). Catalysed by 3-oxoacyl-[acyl-carrier protein] reductase: fabG.
- (3R)-3-Hydroxyacyl-[acyl-carrier protein] <=> trans-2,3-Dehydroacyl-[acyl-carrier protein]. (3R)-3-Hydroxyacyl-[acyl-carrier protein] <=> trans-2,3-Dehydroacyl-[acyl-carrier protein] + H2O (R10208, EC 4.2.1.59). Catalysed by 3-hydroxyacyl-[acyl-carrier-protein] dehydratase: fabZ.
- trans-2,3-Dehydroacyl-[acyl-carrier protein] <=> Acyl-[acyl-carrier protein]. Acyl-[acyl-carrier protein] + NAD+ <=> trans-2,3-Dehydroacyl-[acyl-carrier protein] + NADH + H+ (R01403, EC 1.3.1.9). Catalysed by enoyl-[acyl-carrier protein] reductase / trans-2-enoyl-CoA reductase (NAD+): CleRT_13290.
- Hexadecanoyl-[acp] + Malonyl-[acyl-carrier protein] => 3-Oxostearoyl-[acp]. Hexadecanoyl-[acp] + Malonyl-[acyl-carrier protein] <=> 3-Oxostearoyl-[acp] + Acyl-carrier protein + CO2 (R07762, EC 2.3.1.179). Catalysed by 3-oxoacyl-[acyl-carrier-protein] synthase II: fabF.
- 3-Oxostearoyl-[acp] <=> (3R)-3-Hydroxyoctadecanoyl-[acyl-carrier protein]. 3-Oxostearoyl-[acp] + NADPH + H+ <=> (3R)-3-Hydroxyoctadecanoyl-[acyl-carrier protein] + NADP+ (R07763, EC 1.1.1.100). Catalysed by 3-oxoacyl-[acyl-carrier protein] reductase: fabG.
- (3R)-3-Hydroxyoctadecanoyl-[acyl-carrier protein] <=> (2E)-Octadecenoyl-[acp]. (3R)-3-Hydroxyoctadecanoyl-[acyl-carrier protein] <=> (2E)-Octadecenoyl-[acp] + H2O (R07764, EC 2.3.1.-, 4.2.1.-). Catalysed by 3-hydroxyacyl-[acyl-carrier-protein] dehydratase: fabZ.

Other genes on the map
- acpP (CleRT_07190): Acyl carrier protein [K02078]

Compounds on the reference map, across all species
Acetyl-CoA; Malonyl-CoA; Palmitoyl-CoA; Acyl-[acyl-carrier protein]; Acyl-carrier protein; Hexadecanoic acid; Malonate; Long-chain fatty acid; 3-Oxoacyl-[acyl-carrier protein]; trans-2,3-Dehydroacyl-[acyl-carrier protein]; (9Z)-Octadecenoic acid; Oleoyl-[acyl-carrier protein]; Malonyl-[acyl-carrier protein]; (3R)-3-Hydroxyacyl-[acyl-carrier protein]; Octadecanoic acid; Decanoic acid; Dodecanoic acid; Long-chain acyl-CoA; Acetyl-[acyl-carrier protein]; Octadecanoyl-[acyl-carrier protein]; cis-Dec-3-enoyl-[acp]; But-2-enoyl-[acyl-carrier protein]; (3R)-3-Hydroxybutanoyl-[acyl-carrier protein]; (3R)-3-Hydroxydecanoyl-[acyl-carrier protein]; (3R)-3-Hydroxyoctanoyl-[acyl-carrier protein]; (3R)-3-Hydroxypalmitoyl-[acyl-carrier protein]; (3R)-3-Hydroxytetradecanoyl-[acyl-carrier protein]; Dodecanoyl-[acyl-carrier protein]; Acetoacetyl-[acp]; Butyryl-[acp]; 3-Oxohexanoyl-[acp]; (3R)-3-Hydroxyhexanoyl-[acyl-carrier protein]; trans-Hex-2-enoyl-[acp]; Hexanoyl-[acp]; 3-Oxooctanoyl-[acp]; trans-Oct-2-enoyl-[acp]; Octanoyl-[acp]; 3-Oxodecanoyl-[acp]; trans-Dec-2-enoyl-[acp]; Decanoyl-[acp]; 3-Oxododecanoyl-[acp]; (3R)-3-Hydroxydodecanoyl-[acyl-carrier protein]; trans-Dodec-2-enoyl-[acp]; 3-Oxotetradecanoyl-[acp]; trans-Tetradec-2-enoyl-[acp]; Tetradecanoyl-[acp]; 3-Oxohexadecanoyl-[acp]; trans-Hexadec-2-enoyl-[acp]; Hexadecanoyl-[acp]; Octanoic acid; Tetradecanoic acid; (9Z)-Hexadecenoic acid; 3-Oxostearoyl-[acp]; (3R)-3-Hydroxyoctadecanoyl-[acyl-carrier protein]; (2E)-Octadecenoyl-[acp]; Hexadecenoyl-[acyl-carrier protein]; Long-chain acyl-[acyl-carrier protein]; n-7 Unsaturated acyl-[acyl-carrier protein]

Modules complete in this genome
- Fatty acid biosynthesis, initiation (M00082)
- Fatty acid biosynthesis, elongation (M00083)

Related pathways
- Citrate cycle (TCA cycle); Glycerolipid metabolism; Glycerophospholipid metabolism; Pyruvate metabolism; Lipoic acid metabolism
